Terpenoid backbone biosynthesis - Gemmatimonas phototrophica
KEGG pathway gph00900
Organism: Gemmatimonas phototrophica (Prokaryotes > Bacteria > Gemmatimonadota > Gemmatimonas)
The steps and any description are KEGG's general ones. This genome's genes are matched to them by orthology.
Only part of this genome's gene assignments is listed here.
Class: Metabolism > Metabolism of terpenoids and polyketides

## Reactions
Acetyl-CoA <=> Acetoacetyl-CoA. 2 Acetyl-CoA <=> CoA + Acetoacetyl-CoA (R00238, EC 2.3.1.9). Catalysed by acetyl-CoA C-acetyltransferase: GEMMAAP_07290.
D-Glyceraldehyde 3-phosphate + Pyruvate <=> 1-Deoxy-D-xylulose 5-phosphate. Pyruvate + D-Glyceraldehyde 3-phosphate <=> 1-Deoxy-D-xylulose 5-phosphate + CO2 (R05636, EC 2.2.1.7). Catalysed by 1-deoxy-D-xylulose-5-phosphate synthase: GEMMAAP_09690.
2-Phospho-4-(cytidine 5'-diphospho)-2-C-methyl-D-erythritol => 2-C-Methyl-D-erythritol 2,4-cyclodiphosphate. 2-Phospho-4-(cytidine 5'-diphospho)-2-C-methyl-D-erythritol <=> 2-C-Methyl-D-erythritol 2,4-cyclodiphosphate + CMP (R05637, EC 4.6.1.12). Catalysed by 2-C-methyl-D-erythritol 2,4-cyclodiphosphate synthase: GEMMAAP_08855.
2-C-Methyl-D-erythritol 2,4-cyclodiphosphate => 1-Hydroxy-2-methyl-2-butenyl 4-diphosphate. 2-C-Methyl-D-erythritol 2,4-cyclodiphosphate + 2 Reduced ferredoxin <=> 1-Hydroxy-2-methyl-2-butenyl 4-diphosphate + H2O + 2 Oxidized ferredoxin (R08689, EC 1.17.7.1). Catalysed by (E)-4-hydroxy-3-methylbut-2-enyl-diphosphate synthase: ispG (GEMMAAP_01140).
2-C-Methyl-D-erythritol 2,4-cyclodiphosphate => 1-Hydroxy-2-methyl-2-butenyl 4-diphosphate. 1-Hydroxy-2-methyl-2-butenyl 4-diphosphate + H2O + Oxidized flavodoxin <=> 2-C-Methyl-D-erythritol 2,4-cyclodiphosphate + Reduced flavodoxin (R10859, EC 1.17.7.3). Catalysed by (E)-4-hydroxy-3-methylbut-2-enyl-diphosphate synthase: ispG.
trans,trans-Farnesyl diphosphate => di-trans,poly-cis-Undecaprenyl diphosphate. trans,trans-Farnesyl diphosphate + 8 Isopentenyl diphosphate <=> di-trans,poly-cis-Undecaprenyl diphosphate + 8 Diphosphate (R06447, EC 2.5.1.31). Catalysed by undecaprenyl diphosphate synthase: GEMMAAP_05620, GEMMAAP_09535.
trans,trans-Farnesyl diphosphate => all-trans-Octaprenyl diphosphate. trans,trans-Farnesyl diphosphate + 5 Isopentenyl diphosphate <=> all-trans-Octaprenyl diphosphate + 5 Diphosphate (R09248, EC 2.5.1.90). Catalysed by octaprenyl-diphosphate synthase: GEMMAAP_10040.
Geranylgeranyl diphosphate => Phytyl diphosphate. Geranylgeranyl diphosphate + 3 H+ + 3 NADPH <=> Phytyl diphosphate + 3 NADP+ (R02063, EC 1.3.1.83). Catalysed by geranylgeranyl diphosphate/geranylgeranyl-bacteriochlorophyllide a reductase: GEMMAAP_06365.
